Organism: Dioscorea dumetorum
Source: MapMan bin assignment (PLAZA 5.0)

Initiation complex (9):
DDU738G0033, DDU205G0021, DDU739G0153, DDU273G0393, DDU659G0030, DDU273G0171, DDU170G0033, DDU743G0247, DDU430G0110

Nucleation complexes (11):
DDU006G0004, DDU008G0006, DDU049G0224, DDU314G0431, DDU396G0011, DDU477G0253, DDU506G0157, DDU556G0549, DDU693G0259, DDU693G0456, DDU788G0024

Phagophore expansion (46):
DDU689G0021, DDU524G0585, DDU506G0211, DDU479G0069, DDU803G0002, DDU108G0012, DDU693G0254, DDU750G0012, DDU550G0785, DDU002G0566, DDU524G0250, DDU256G0105, DDU102G0238, DDU588G0006, DDU751G0010, DDU590G0001, DDU031G0014, DDU736G0014, DDU477G0290, DDU452G0009, DDU739G0503, DDU739G0395, DDU009G0022, DDU613G0088, DDU002G0509,
DDU256G0228, DDU550G0518, DDU689G0318, DDU509G0287, DDU431G0025, DDU116G0008, DDU742G0006, DDU543G0021, DDU693G0036, DDU002G0091, DDU693G0068, DDU689G0354, DDU845G0042, DDU113G0006, DDU106G0004, DDU509G0042, DDU320G0005, DDU556G0979, DDU043G0007, DDU330G0016, DDU598G0006

MapMan bin: Protein homeostasis > autophagy
Identifier: 19.3
Parent bin: Protein homeostasis
Child terms with annotated genes: Protein homeostasis > autophagy > initiation complex (9); Protein homeostasis > autophagy > nucleation complexes (11); Protein homeostasis > autophagy > phagophore expansion (46)
